Organism: Allium sativum
Source: MapMan bin assignment (PLAZA 5.0)

Genes assigned to this bin (1):
- Asa6G03480

MapMan bin: RNA processing > organelle machinery > post-transcriptional gene expression regulation > plastidial mRNA processing factor (PPR10)
Identifier: 16.11.5.3
Parent bin: RNA processing > organelle machinery > post-transcriptional gene expression regulation
